Organism: Ipomoea nil. Proteins placed by automatic annotation (unreviewed entries).

Member: zeaxanthin epoxidase (EC 1.14.15.21). Genes: ZEP1 (F1DFN4)
  all-trans-zeaxanthin + 4 reduced [2Fe-2S]-[ferredoxin] + 2 O2 + 4 H(+) = all-trans-violaxanthin + 4 oxidized [2Fe-2S]-[ferredoxin] + 2 H2O [RHEA:32443]

Pathway: abscisate biosynthesis (plant hormone biosynthesis) in Ipomoea nil.
